GDP-alpha-D-mannose biosynthesis in Lentinus brumalis

Class: Nucleotide-sugar biosynthesis. Proteins placed by automatic annotation (unreviewed entries).

Sub-pathway: alpha-D-mannose 1-phosphate from D-fructose 6-phosphate
Step 1 of 2: mannose-6-phosphate isomerase (EC 5.3.1.8). Genes: OH76DRAFT_1357855 (A0A371CZ04), OH76DRAFT_1344020 (A0A371DKR1), OH76DRAFT_47400 (A0A371DYB0)
  D-mannose 6-phosphate = D-fructose 6-phosphate [RHEA:12356]
Step 2 of 2: phosphomannomutase (EC 5.4.2.8). Genes: OH76DRAFT_1405167 (A0A371D6V9)
  alpha-D-mannose 1-phosphate = D-mannose 6-phosphate [RHEA:11140]
